Lysine biosynthesis in Peptoniphilus vaginalis
Subsystem of 1756987.3 (emmamglass/ProbioticsAndWomensHealth), a genome-scale metabolic model of Peptoniphilus vaginalis. It holds 4 reactions and 9 genes.
The model file names no subsystems; reactions are grouped by the subsystem or pathway that their identifiers have in BiGG, VMH, KEGG or MetaCyc, so a group may be only a fragment of its pathway.
The model names genes by KEGG entries, such as phar:NCTC13077_00733. These are probably homologs, not this organism's own genes.

reaction | equation | compartment | EC | gene rule | PMID
rxn02011_c: Udp-N-Acetylmuramoyl-L-Alanyl-D-Glutamate:(L)-Meso-2,6-Diaminoheptanedioate Gamma-Ligase (Adp-Forming) | meso-2,6-Diaminopimelate + UDP-N-acetylmuramoyl-L-alanyl-D-glutamate + ATP -> UDP-N-acetylmuramoyl-L-alanyl-D-gamma-glutamyl-meso-2-6-diaminopimelate + ADP + Phosphate + H+ | cytosol | 6.3.2.13 | phar:NCTC13077_00733 or smur:BWP33_05770 | -
rxn13914_c: UDP-N-acetylmuramoyl-L-alanyl-D-glutamyl-meso-2,6-diaminopimeloyl-D-alanyl-D-alanine synthetase | Ala-Ala + ATP + UDP-N-acetylmuramoyl-L-alanyl-D-gamma-glutamyl-meso-2-6-diaminopimelate <-> UDP-N-acetylmuramoyl-L-alanyl-D-glutamyl-6-carboxy-L-lysyl-D-alanyl- D-alanine + ADP + Phosphate + H+ | cytosol | 6.3.2.10, 6.3.2.15 | hmo:HM1_1592 or slac:SKTS_14590 or dsf:UWK_01734 or phar:NCTC13077_01362 | -
rxn17384_c: 2-Aminoadipic Aminotransferase | L-2-Aminoadipate + 2-Oxoglutarate <-> 2-Oxoadipate + L-Glutamate | cytosol | 2.6.1.39 | scd:Spica_0930 or dml:Dmul_28110 | -
rxn01972_c: N6-Acetyl-LL-2,6-diaminoheptanedioate amidohydrolase | N-acetyl-LL-2,6-diaminopimelate + H2O <-> LL-2,6-Diaminopimelate + Acetate | cytosol | 3.5.1.47 | fpn:ABE65_007780 | -